Organism: Calamus simplicifolius
Source: MapMan bin assignment (PLAZA 5.0)

Genes assigned to this bin (2):
- CALSI_Maker00006721
- CALSI_Maker00036885

MapMan bin: RNA biosynthesis > RNA polymerase II-dependent transcription > transcription elongation > SPT4-SPT5 transcription elongation complex > component SPT4
Identifier: 15.3.5.3.1
Parent bin: RNA biosynthesis > RNA polymerase II-dependent transcription > transcription elongation > SPT4-SPT5 transcription elongation complex
